Galactose metabolism in Inhella crocodyli

Class: Carbohydrate metabolism. Proteins placed by automatic annotation (unreviewed entries).

Member: UDP-glucose 4-epimerase (EC 5.1.3.2). Genes: galE (EOD73_05680, A0A437LSU3)
  UDP-alpha-D-glucose = UDP-alpha-D-galactose [RHEA:22168]
